Nitrotoluene degradation in Firmicutes bacterium CAG:176 63 11 (metagenomic species pangenome msp_0534)
Subsystem of Gut microbiome atlas model msp_0534, a genome-scale metabolic model of Firmicutes bacterium CAG:176 63 11 (metagenomic species pangenome msp_0534). It holds 3 reactions.
The model file names no subsystems; reactions are grouped by the subsystem or pathway that their identifiers have in BiGG, VMH, KEGG or MetaCyc, so a group may be only a fragment of its pathway.

1. rxn07804, EC 1.-.-.-
   2 NADPH + 2 H+ + Trinitrotoluene -> H2O + 2 NADP + 4-Hydroxylamino-2,6-dinitrotoluene  (cytosol)

2. rxn07807, EC 1.-.-.-
   2 NADH + 2 H+ + Trinitrotoluene -> H2O + 2 NAD + 4-Hydroxylamino-2,6-dinitrotoluene  (cytosol)

3. rxn07832, EC 1.-.-.-
   2 NADH + 2 H+ + Trinitrotoluene <-> H2O + 2 NAD + 2-Hydroxylamino-4,6-dinitrotoluene  (cytosol)